One subsystem of AGORA2 Bifidobacterium pseudocatenulatum ERR2221142, a genome-scale metabolic model of Bifidobacterium pseudocatenulatum ERR2221142, version 2.01: 7 reactions and 1 gene.

1. Ferrochelatase, Cytosol
   Fe2+ + Protoporphyrin → 2 H+ + Protoheme  (cytosol)
   MetaNetX MNXR70157

2. glutamate-1-semialdehyde aminotransferase, EC 5.4.3.8
   L-Glutamate 1-semialdehyde ⇌ 5-Amino-4-oxopentanoate  (cytosol)
   MetaNetX MNXR2422

3. Porphobilinogen Synthase, EC 4.2.1.24
   2 5-Amino-4-oxopentanoate → 2 H2O + H+ + Porphobilinogen  (cytosol)
   Rhea 24067; KEGG R00036; MetaNetX MNXR103095

4. Hydroxymethylbilane Synthase, EC 2.5.1.61, 4.3.1.8
   H2O + 4 Porphobilinogen → Hydroxymethylbilane + 4 Ammonium  (cytosol)
   Rhea 13188; KEGG R00084; MetaNetX MNXR100658

5. Uroporphyrinogen-Iii Synthase, EC 4.2.1.75
   Hydroxymethylbilane → H2O + Uroporphyrinogen III  (cytosol)
   KEGG R03165; MetaNetX MNXR105139

6. Uroporphyrinogen Decarboxylase (Uroporphyrinogen Iii), EC 4.1.1.37
   4 H+ + Uroporphyrinogen III → 4 CO2 + Coproporphyrinogen III  (cytosol)
   KEGG R03197; MetaNetX MNXR105140

7. Coproporphyrinogen Oxidase (O2 Required), EC 1.3.3.3
   Coproporphyrinogen III + 2 H+ + O2 → 2 CO2 + 2 H2O + Protoporphyrinogen IX  (cytosol)
   Genes: ERR2221142.contigs.RAST.CDS.1011
   Rhea 18260; KEGG R03220; MetaNetX MNXR96880

Subsystem: Heme synthesis